A KEGG organism pathway
Organism: Trabulsiella odontotermitis (Prokaryotes > Bacteria > Enterobacteria > Trabulsiella)
The steps and any description are KEGG's general ones. This genome's genes are matched to them by orthology.

## Reactions
  O-1-Alk-1-enyl-2-acyl-sn-glycero-3-phosphoethanolamine => 1-(1-Alkenyl)-sn-glycero-3-phosphoethanolamine. O-1-Alk-1-enyl-2-acyl-sn-glycero-3-phosphoethanolamine + H2O <=> 1-(1-Alkenyl)-sn-glycero-3-phosphoethanolamine + Carboxylate (R07379, EC 3.1.1.4). Catalysed by phospholipase A1/A2: pldA (QMG90_21025).
  1-Radyl-2-acyl-sn-glycero-3-phosphocholine => 1-Organyl-2-lyso-sn-glycero-3-phosphocholine. 1-Radyl-2-acyl-sn-glycero-3-phosphocholine + H2O <=> 1-Organyl-2-lyso-sn-glycero-3-phosphocholine + Carboxylate (R07387, EC 3.1.1.4). Catalysed by phospholipase A1/A2: pldA.

Name of this pathway: Ether lipid metabolism - Trabulsiella odontotermitis
KEGG pathway toe00565
Class: Metabolism > Lipid metabolism
